Organism: Oryza sativa ssp. japonica
Source: MapMan bin assignment (PLAZA 5.0)

Genes assigned to this bin (4):
LOC9268245, LOC4325065, LOC9266191, LOC4329171

MapMan bin: Protein biosynthesis > ribosome biogenesis > large ribosomal subunit (LSU) > LSU proteome > component RPL10a
Identifier: 17.1.2.1.10
Parent bin: Protein biosynthesis > ribosome biogenesis > large ribosomal subunit (LSU) > LSU proteome
